Organism: Nocardioides marmoriginsengisoli. Proteins placed by automatic annotation (unreviewed entries).

Member: thymidylate synthase (EC 2.1.1.45). Genes: thyA (EFK50_03525, A0A3N0CNK9)
  dUMP + (6R)-5,10-methylene-5,6,7,8-tetrahydrofolate = 7,8-dihydrofolate + dTMP [RHEA:12104]

Pathway: dTTP biosynthesis (pyrimidine metabolism) in Nocardioides marmoriginsengisoli.
